Organism: Eragrostis curvula
Source: MapMan bin assignment (PLAZA 5.0)

Genes assigned to this bin (1):
- EJB05_41329

MapMan bin: RNA biosynthesis > RNA polymerase II-dependent transcription > transcription elongation > regulatory protein (MINIYO)
Identifier: 15.3.5.5
Parent bin: RNA biosynthesis > RNA polymerase II-dependent transcription > transcription elongation
